Pathway: Phenylalanine metabolism - Gelria sp. Kuro-4
KEGG pathway gek00360
Organism: Gelria sp. Kuro-4 (Prokaryotes > Bacteria > Clostridia > Gelria)
Projected from a reference pathway through KEGG orthologs, so not all of it need apply to this organism.
Only part of this genome's gene assignments is listed here.
Class: Metabolism > Amino acid metabolism

Reactions:
trans-Cinnamate => Phenylpropanoate. Phenylpropanoate + NAD+ <=> trans-Cinnamate + NADH + H+ (R02252, EC 1.3.1.31). Catalysed by 2-enoate reductase: kuro4_20310.
Phenylpyruvate <=> L-Phenylalanine. L-Phenylalanine + 2-Oxoglutarate <=> Phenylpyruvate + L-Glutamate (R00694, EC 2.6.1.1, 2.6.1.9). Catalysed by aspartate aminotransferase: kuro4_21530; histidinol-phosphate aminotransferase: hisC (kuro4_11980), kuro4_14790.
